Organism: Oceanospirillum sediminis. Proteins placed by automatic annotation (unreviewed entries).

Member: phosphatidylglycerol--prolipoprotein diacylglyceryl transferase (EC 2.5.1.145). Genes: lgt (H4O21_16745, A0A839IS03)
  L-cysteinyl-[prolipoprotein] + a 1,2-diacyl-sn-glycero-3-phospho-(1'-sn-glycerol) = an S-1,2-diacyl-sn-glyceryl-L-cysteinyl-[prolipoprotein] + sn-glycerol 1-phosphate + H(+) [RHEA:56712]

Pathway: lipoprotein biosynthesis (diacylglyceryl transfer) (protein modification) in Oceanospirillum sediminis.
